Organism: Pandoraea terrigena. Proteins placed by automatic annotation (unreviewed entries).

Member: phenylacetate--CoA ligase (EC 6.2.1.30). Genes: PTE31013_03218 (A0A5E4WEA1)
  2-phenylacetate + ATP + CoA = phenylacetyl-CoA + AMP + diphosphate [RHEA:20956]

Pathway: phenylacetate degradation (aromatic compound metabolism) in Pandoraea terrigena.
